Fatty acids biosynthesis in Dokdonia 4H-3-7-5

Genome GCF_000212355.1 (Bacteroidota); 15 of 15 orthologous groups present.

- AccA, Acetyl-CoA carboxylase alpha subunit (COG0825; EC 6.4.1.2): KRODI_RS09000 (WP_013751289.1, 317 aa)
  hydrogencarbonate + acetyl-CoA + ATP = malonyl-CoA + ADP + phosphate + H(+)
- AccB, Biotin carboxyl carrier protein (COG0511): KRODI_RS03305 (WP_013750154.1, 164 aa)
- AccC, Biotin carboxylase (COG0439; EC 6.3.4.14): KRODI_RS13905 (WP_158307016.1, 363 aa)
  N(6)-biotinyl-L-lysyl-[protein] + hydrogencarbonate + ATP = N(6)-carboxybiotinyl-L-lysyl-[protein] + ADP + phosphate + H(+)
- AccD, Acetyl-CoA carboxylase beta subunit (COG0777; EC 6.4.1.2): KRODI_RS02425 (WP_013749981.1, 285 aa)
  hydrogencarbonate + acetyl-CoA + ATP = malonyl-CoA + ADP + phosphate + H(+)
- FabD, Malonyl CoA-acyl carrier protein transacylase (COG0331; EC 2.3.1.39): KRODI_RS03945 (WP_013750280.1, 294 aa)
  holo-[ACP] + malonyl-CoA = malonyl-[ACP] + CoA
- FabH, 3-oxoacyl-[acyl-carrier-protein] synthase III (COG0332; EC 2.3.1.41;EC 2.3.1.180): KRODI_RS00820 (WP_013749664.1, 335 aa), KRODI_RS02805 (WP_013750057.1, 352 aa), KRODI_RS03310 (WP_013750155.1, 332 aa)
  a fatty acyl-[ACP] + malonyl-[ACP] + H(+) = a 3-oxoacyl-[ACP] + holo-[ACP] + CO2; malonyl-[ACP] + acetyl-CoA + H(+) = 3-oxobutanoyl-[ACP] + CO2 + CoA
- FabG, 3-oxoacyl-[acyl-carrier-protein] reductase (COG1028; EC 1.1.1.100): KRODI_RS01505 (WP_202795926.1, 254 aa), KRODI_RS08130 (WP_013751118.1, 242 aa), KRODI_RS09580 (WP_013751405.1, 259 aa), KRODI_RS12085 (WP_013751893.1, 788 aa), KRODI_RS12675 (WP_013752010.1, 262 aa), KRODI_RS12805 (WP_013752034.1, 248 aa), KRODI_RS13235 (WP_013752122.1, 520 aa), KRODI_RS14925 (WP_013752461.1, 232 aa), KRODI_RS14940 (WP_013752464.1, 245 aa)
  a (3R)-hydroxyacyl-[ACP] + NADP(+) = a 3-oxoacyl-[ACP] + NADPH + H(+)
- FabA, 3-hydroxymyristoyl/3-hydroxydecanoyl-[acyl carrier protein] dehydratase (COG0764; EC 4.2.1.59): KRODI_RS12080 (WP_013751892.1, 2234 aa), KRODI_RS12680 (WP_013752011.1, 144 aa), KRODI_RS12775 (WP_013752028.1, 468 aa)
  a (3R)-hydroxyacyl-[ACP] = a (2E)-enoyl-[ACP] + H2O
- FabI, Enoyl-[acyl-carrier-protein] reductase (COG0623; EC 1.3.1.9): KRODI_RS02090 (WP_013749914.1, 275 aa)
  a 2,3-saturated acyl-[ACP] + NAD(+) = a (2E)-enoyl-[ACP] + NADH + H(+)
- FabB, 3-oxoacyl-[acyl-carrier-protein] synthase (COG0304; EC 2.3.1.41): KRODI_RS04580 (WP_041295619.1, 384 aa), KRODI_RS05510 (WP_013750594.1, 417 aa), KRODI_RS12685 (WP_013752012.1, 423 aa)
  a fatty acyl-[ACP] + malonyl-[ACP] + H(+) = a 3-oxoacyl-[ACP] + holo-[ACP] + CO2
- PaaJ, Acetyl-CoA acetyltransferase (COG0183; EC 2.3.1.9): KRODI_RS13730 (WP_013752222.1, 393 aa), KRODI_RS14165 (WP_013752309.1, 397 aa)
  2 acetyl-CoA = acetoacetyl-CoA + CoA
- FadB, 3-hydroxyacyl-CoA dehydrogenase (COG1250; EC 1.1.1.35): KRODI_RS02035 (WP_013749903.1, 296 aa), KRODI_RS14155 (WP_013752307.1, 802 aa)
  a (3S)-3-hydroxyacyl-CoA + NAD(+) = a 3-oxoacyl-CoA + NADH + H(+)
- CaiD, Enoyl-CoA hydratase/carnithine racemase (COG1024; EC 4.2.1.17;EC 4.2.1.149): KRODI_RS05185 (WP_013750529.1, 256 aa), KRODI_RS08065 (WP_013751104.1, 249 aa), KRODI_RS14155 (WP_013752307.1, 802 aa)
  (1) a 4-saturated-(3S)-3-hydroxyacyl-CoA = a (3E)-enoyl-CoA + H2O. (2) a (3S)-3-hydroxyacyl-CoA = a (2E)-enoyl-CoA + H2O; (R)-carnitinyl-CoA = crotonobetainyl-CoA + H2O
- CaiA, Acyl-CoA dehydrogenase (COG1960; EC 1.3.99.-): KRODI_RS01870 (WP_013749869.1, 394 aa), KRODI_RS02990 (WP_013750093.1, 380 aa), KRODI_RS04240 (WP_013750337.1, 392 aa), KRODI_RS14170 (WP_013752310.1, 604 aa)
- AcpP, Acyl carrier protein (COG0236): KRODI_RS05515 (WP_013750595.1, 77 aa), KRODI_RS12090 (WP_013751894.1, 1539 aa), KRODI_RS12690 (WP_013752013.1, 82 aa)
